Purine and Pyrimidine Biosynthesis in Actibacterium mucosum KCTC 23349
Subsystem of EMBL GEMs Actibacterium mucosum KCTC 23349, a genome-scale metabolic model of Actibacterium mucosum KCTC 23349. It holds 22 reactions and 21 genes.
The model file names no subsystems; reactions are grouped by the subsystem or pathway that their identifiers have in BiGG, VMH, KEGG or MetaCyc, so a group may be only a fragment of its pathway.

1. Adenylosuccinate synthase (ADSS), EC 6.3.4.4
   L-Aspartate + GTP + IMP => N6-(1,2-Dicarboxyethyl)-AMP + GDP + 2 H+ + Phosphate  (cytosol)
   Genes: WP_035262179.1

2. Adenylsuccinate lyase (ADSL1r), EC 4.3.2.2
   N6-(1,2-Dicarboxyethyl)-AMP <=> AMP + Fumarate  (cytosol)
   Genes: WP_035261451.1

3. Adenylosuccinate lyase (ADSL2r), EC 4.3.2.2
   (S)-2-[5-Amino-1-(5-phospho-D-ribosyl)imidazole-4-carboxamido]succinate <=> 5-Amino-1-(5-Phospho-D-ribosyl)imidazole-4-carboxamide + Fumarate  (cytosol)
   Genes: WP_035261451.1

4. Phosphoribosylaminoimidazolecarboxamide formyltransferase (AICART), EC 2.1.2.3
   10-Formyltetrahydrofolate + 5-Amino-1-(5-Phospho-D-ribosyl)imidazole-4-carboxamide <=> 5-Formamido-1-(5-phospho-D-ribosyl)imidazole-4-carboxamide + 5,6,7,8-Tetrahydrofolate  (cytosol)
   Genes: WP_035255906.1

5. IMP cyclohydrolase (IMPC), EC 3.5.4.10
   H2O + IMP <=> 5-Formamido-1-(5-phospho-D-ribosyl)imidazole-4-carboxamide  (cytosol)
   Genes: WP_035255906.1

6. Phosphoribosylglycinamide formyltransferase (GARFT), EC 2.1.2.2
   10-Formyltetrahydrofolate + N1-(5-Phospho-D-ribosyl)glycinamide <=> N2-Formyl-N1-(5-phospho-D-ribosyl)glycinamide + H+ + 5,6,7,8-Tetrahydrofolate  (cytosol)
   Genes: WP_035257840.1

7. Phosphoribosylformylglycinamidine synthase (PRFGS), EC 6.3.5.3
   ATP + N2-Formyl-N1-(5-phospho-D-ribosyl)glycinamide + L-Glutamine + H2O => ADP + 2-(Formamido)-N1-(5-phospho-D-ribosyl)acetamidine + L-Glutamate + H+ + Phosphate  (cytosol)
   Genes: WP_035261281.1

8. Phosphoribosylaminoimidazole synthase (PRAIS), EC 6.3.3.1
   ATP + 2-(Formamido)-N1-(5-phospho-D-ribosyl)acetamidine => ADP + 5-amino-1-(5-phospho-D-ribosyl)imidazole + 2 H+ + Phosphate  (cytosol)
   Genes: WP_035257843.1

9. Phosphoribosylaminoimidazole carboxylase (AIRC2), EC 6.3.4.18
   5-amino-1-(5-phospho-D-ribosyl)imidazole + ATP + Bicarbonate => 5-phosphoribosyl-5-carboxyaminoimidazole + ADP + H+ + Phosphate  (cytosol)
   Genes: WP_035260407.1

10. Phosphoribosylaminoimidazole carboxylase (mutase rxn) (AIRC3), EC 5.4.99.18
   5-amino-1-(5-phospho-D-ribosyl)imidazole-4-carboxylate <=> 5-phosphoribosyl-5-carboxyaminoimidazole  (cytosol)
   Genes: WP_035260409.1

11. Aspartate carbamoyltransferase (ASPCT), EC 2.1.3.2
   L-Aspartate + Carbamoyl phosphate => N-Carbamoyl-L-aspartate + H+ + Phosphate  (cytosol)
   Genes: WP_035258355.1

12. Dihydroorotase (DHORTS), EC 3.5.2.3
   (S)-Dihydroorotate + H2O <=> N-Carbamoyl-L-aspartate + H+  (cytosol)
   Genes: WP_035258356.1 or WP_035259774.1

13. CTP synthase (glutamine) (CTPS2), EC 6.3.4.2
   ATP + L-Glutamine + H2O + UTP => ADP + CTP + L-Glutamate + 2 H+ + Phosphate  (cytosol)
   Genes: WP_035262169.1

14. Dihydoorotic acid dehydrogenase  irreversible (DHORDi), EC 1.3.99.11
   (S)-Dihydroorotate + O2 => Hydrogen peroxide + Orotate  (cytosol)

15. Orotate phosphoribosyltransferase (ORPT), EC 2.4.2.10
   Orotidine 5'-phosphate + Diphosphate <=> Orotate + 5-Phospho-alpha-D-ribose 1-diphosphate  (cytosol)
   Genes: WP_035259349.1

16. Glutamine phosphoribosyldiphosphate amidotransferase (GLUPRT), EC 2.4.2.14
   L-Glutamine + H2O + 5-Phospho-alpha-D-ribose 1-diphosphate => L-Glutamate + Diphosphate + 5-Phospho-beta-D-ribosylamine  (cytosol)
   Genes: WP_035259780.1

17. Phosphoribosylglycinamide synthase (PRAGSr), EC 6.3.4.13
   ATP + Glycine + 5-Phospho-beta-D-ribosylamine <=> ADP + N1-(5-Phospho-D-ribosyl)glycinamide + H+ + Phosphate  (cytosol)
   Genes: WP_035257843.1 or WP_035262371.1

18. IMP dehydrogenase (IMPD), EC 1.1.1.205
   H2O + IMP + NAD+ => H+ + NADH + Xanthosine 5'-phosphate  (cytosol)
   Genes: WP_035259162.1 or WP_035261252.1

19. GMP synthase (GMPS), EC 6.3.5.2
   ATP + Ammonium + Xanthosine 5'-phosphate => AMP + GMP + 2 H+ + Diphosphate  (cytosol)
   Genes: WP_035262318.1

20. GMP synthase (GMPS2), EC 6.3.5.2
   ATP + L-Glutamine + H2O + Xanthosine 5'-phosphate => AMP + L-Glutamate + GMP + 2 H+ + Diphosphate  (cytosol)
   Genes: WP_035257038.1 or WP_035262318.1

21. Orotidine-5'-phosphate decarboxylase (OMPDC), EC 4.1.1.23
   H+ + Orotidine 5'-phosphate => CO2 + UMP  (cytosol)
   Genes: WP_035255932.1

22. Phosphoribosylaminoimidazolesuccinocarboxamide synthase (PRASCSi), EC 6.3.2.6
   5-amino-1-(5-phospho-D-ribosyl)imidazole-4-carboxylate + L-Aspartate + ATP => (S)-2-[5-Amino-1-(5-phospho-D-ribosyl)imidazole-4-carboxamido]succinate + ADP + H+ + Phosphate  (cytosol)
   Genes: WP_035257603.1

Genes: WP_035261451.1, WP_035262179.1, WP_035255906.1, WP_035260407.1, WP_035260409.1, WP_035258355.1, WP_035262169.1, WP_035258356.1, WP_035259774.1, WP_035257840.1, WP_035259780.1, WP_035262318.1, WP_035257038.1, WP_035259162.1, WP_035261252.1, WP_035255932.1, WP_035259349.1, WP_035257843.1, WP_035262371.1, WP_035257603.1, WP_035261281.1